D-ribose degradation in Telmatospirillum siberiense

Class: Carbohydrate metabolism. Proteins placed by automatic annotation (unreviewed entries).

Sub-pathway: D-ribose 5-phosphate from beta-D-ribopyranose
Step 2 of 2: ribokinase (EC 2.7.1.15). Genes: rbsK (CWS72_19315, A0A2N3PQX8)
  D-ribose + ATP = D-ribose 5-phosphate + ADP + H(+) [RHEA:13697]
